Organism: Verrucosispora sioxanthis. Proteins placed by automatic annotation (unreviewed entries).

Sub-pathway: 2-hydroxy-3-oxobutyl phosphate from D-ribulose 5-phosphate
Step 1 of 1: 3,4-dihydroxy-2-butanone-4-phosphate synthase (EC 4.1.99.12); GTP cyclohydrolase II (EC 3.5.4.25). Genes: ribBA (ENC19_00210, A0A6M1L4A5)
  D-ribulose 5-phosphate = (2S)-2-hydroxy-3-oxobutyl phosphate + formate + H(+) [RHEA:18457]
  GTP + 4 H2O = 2,5-diamino-6-hydroxy-4-(5-phosphoribosylamino)-pyrimidine + formate + 2 phosphate + 3 H(+) [RHEA:23704]

Sub-pathway: 5-amino-6-(D-ribitylamino)uracil from GTP
Step 1 of 4: GTP cyclohydrolase II (EC 3.5.4.25). Genes: ribA (ENC19_26605, A0A6M1LCP4)
  GTP + 4 H2O = 2,5-diamino-6-hydroxy-4-(5-phosphoribosylamino)-pyrimidine + formate + 2 phosphate + 3 H(+) [RHEA:23704]
Step 2 of 4: diaminohydroxyphosphoribosylaminopyrimidine deaminase (EC 3.5.4.26); 5-amino-6-(5-phosphoribosylamino)uracil reductase (EC 1.1.1.193). Genes: ribD (ENC19_00220, A0A6M1KRA3)
  2,5-diamino-6-hydroxy-4-(5-phosphoribosylamino)-pyrimidine + H2O + H(+) = 5-amino-6-(5-phospho-D-ribosylamino)uracil + NH4(+) [RHEA:21868]
  5-amino-6-(5-phospho-D-ribitylamino)uracil + NADP(+) = 5-amino-6-(5-phospho-D-ribosylamino)uracil + NADPH + H(+) [RHEA:17845]

Sub-pathway: riboflavin from 2-hydroxy-3-oxobutyl phosphate and 5-amino-6-(D-ribitylamino)uracil
Step 1 of 2: 6,7-dimethyl-8-ribityllumazine synthase (EC 2.5.1.78). Genes: ribH (ENC19_00205, A0A6M1L6R5)
  (2S)-2-hydroxy-3-oxobutyl phosphate + 5-amino-6-(D-ribitylamino)uracil = 6,7-dimethyl-8-(1-D-ribityl)lumazine + phosphate + 2 H2O + H(+) [RHEA:26152]

Pathway: riboflavin biosynthesis (cofactor biosynthesis) in Verrucosispora sioxanthis.
